# Ascorbate and aldarate metabolism - Rubrivivax benzoatilyticus
KEGG pathway rbn00053
Organism: Rubrivivax benzoatilyticus (Prokaryotes > Bacteria > Betaproteobacteria > Rubrivivax)
Derived from the reference map by orthology, which does not show that the pathway is active here.
Class: Metabolism > Carbohydrate metabolism

## UDP-GlcA/GalA biosynthesis, UDP-Glc => UDP-GlcA => UDP-GalA (module M00999, complete in this genome)
1) UDP-glucose => UDP-glucuronate. UDP-glucose + H2O + 2 NAD+ <=> UDP-glucuronate + 2 NADH + 2 H+ (R00286, EC 1.1.1.22). Catalysed by UDPglucose 6-dehydrogenase: RBXJA2T_07060.
2) UDP-glucuronate <=> UDP-D-galacturonate (R01385, EC 5.1.3.6). Catalysed by UDP-glucuronate 4-epimerase: RBXJA2T_10626.

## Modules complete in this genome
  UDP-GlcA/GalA biosynthesis, UDP-Glc => UDP-GlcA => UDP-GalA (M00999)
